Organism: Acinetobacter tianfuensis. Proteins placed by automatic annotation (unreviewed entries).

Sub-pathway: L-glutamate from L-proline
Step 2 of 2: L-glutamate gamma-semialdehyde dehydrogenase (EC 1.2.1.88); proline dehydrogenase (EC 1.5.5.2). Genes: D7V32_02090 (A0A3A8EHL1)
  L-glutamate 5-semialdehyde + NAD(+) + H2O = L-glutamate + NADH + 2 H(+) [RHEA:30235]
  L-proline + a quinone = (S)-1-pyrroline-5-carboxylate + a quinol + H(+) [RHEA:23784]

Pathway: L-proline degradation into L-glutamate (amino-acid degradation) in Acinetobacter tianfuensis.
